Organism: Serratia oryzae. Proteins placed by automatic annotation (unreviewed entries).

Sub-pathway: IMP from 5-formamido-1-(5-phospho-D-ribosyl)imidazole-4-carboxamide
Step 1 of 1: IMP cyclohydrolase (EC 3.5.4.10); phosphoribosylaminoimidazolecarboxamide formyltransferase (EC 2.1.2.3). Genes: purH (BMI79_21210, A0A1S8CFK9)
  IMP + H2O = 5-formamido-1-(5-phospho-D-ribosyl)imidazole-4-carboxamide [RHEA:18445]
  (6R)-10-formyltetrahydrofolate + 5-amino-1-(5-phospho-beta-D-ribosyl)imidazole-4-carboxamide = 5-formamido-1-(5-phospho-D-ribosyl)imidazole-4-carboxamide + (6S)-5,6,7,8-tetrahydrofolate [RHEA:22192]

Sub-pathway: N(1)-(5-phospho-D-ribosyl)glycinamide from 5-phospho-alpha-D-ribose 1-diphosphate
Step 1 of 2: amidophosphoribosyltransferase (EC 2.4.2.14). Genes: purF (BMI79_07955, A0A1S8CP11)
  5-phospho-beta-D-ribosylamine + L-glutamate + diphosphate = 5-phospho-alpha-D-ribose 1-diphosphate + L-glutamine + H2O [RHEA:14905]
Step 2 of 2: phosphoribosylamine--glycine ligase (EC 6.3.4.13). Genes: purD (BMI79_21205, A0A1S8CE84)
  5-phospho-beta-D-ribosylamine + glycine + ATP = N(1)-(5-phospho-beta-D-ribosyl)glycinamide + ADP + phosphate + H(+) [RHEA:17453]

Sub-pathway: N(2)-formyl-N(1)-(5-phospho-D-ribosyl)glycinamide from N(1)-(5-phospho-D-ribosyl)glycinamide (10-formyl THF route)
Step 1 of 1: phosphoribosylglycinamide formyltransferase 1 (EC 2.1.2.2). Genes: purN (BMI79_13970, A0A1S8CHE9)
  N(1)-(5-phospho-beta-D-ribosyl)glycinamide + (6R)-10-formyltetrahydrofolate = N(2)-formyl-N(1)-(5-phospho-beta-D-ribosyl)glycinamide + (6S)-5,6,7,8-tetrahydrofolate + H(+) [RHEA:15053]

Sub-pathway: N(2)-formyl-N(1)-(5-phospho-D-ribosyl)glycinamide from N(1)-(5-phospho-D-ribosyl)glycinamide (formate route)
Step 1 of 1: phosphoribosylglycinamide formyltransferase 2 (EC 6.3.1.21). Genes: purT (BMI79_06105, A0A1S8CMC8)
  N(1)-(5-phospho-beta-D-ribosyl)glycinamide + formate + ATP = N(2)-formyl-N(1)-(5-phospho-beta-D-ribosyl)glycinamide + ADP + phosphate + H(+) [RHEA:24829]

Sub-pathway: 5-amino-1-(5-phospho-D-ribosyl)imidazole from N(2)-formyl-N(1)-(5-phospho-D-ribosyl)glycinamide
Step 1 of 2: phosphoribosylformylglycinamidine synthase (EC 6.3.5.3). Genes: purL (BMI79_13465, A0A1S8CHY1)
  N(2)-formyl-N(1)-(5-phospho-beta-D-ribosyl)glycinamide + L-glutamine + ATP + H2O = 2-formamido-N(1)-(5-O-phospho-beta-D-ribosyl)acetamidine + L-glutamate + ADP + phosphate + H(+) [RHEA:17129]
Step 2 of 2: phosphoribosylformylglycinamidine cyclo-ligase (EC 6.3.3.1). Genes: purM (BMI79_13975, A0A1S8CHH8)
  2-formamido-N(1)-(5-O-phospho-beta-D-ribosyl)acetamidine + ATP = 5-amino-1-(5-phospho-beta-D-ribosyl)imidazole + ADP + phosphate + H(+) [RHEA:23032]

Sub-pathway: 5-amino-1-(5-phospho-D-ribosyl)imidazole-4-carboxylate from 5-amino-1-(5-phospho-D-ribosyl)imidazole (N5-CAIR route)
Step 1 of 2: 5-(carboxyamino)imidazole ribonucleotide synthase (EC 6.3.4.18). Genes: purK (BMI79_03950, A0A1S8CMM5)
  5-amino-1-(5-phospho-beta-D-ribosyl)imidazole + hydrogencarbonate + ATP = 5-carboxyamino-1-(5-phospho-D-ribosyl)imidazole + ADP + phosphate + 2 H(+) [RHEA:19317]
Step 2 of 2: 5-(carboxyamino)imidazole ribonucleotide mutase (EC 5.4.99.18). Genes: purE (BMI79_03955, A0A1S8CM77)
  5-carboxyamino-1-(5-phospho-D-ribosyl)imidazole + H(+) = 5-amino-1-(5-phospho-D-ribosyl)imidazole-4-carboxylate [RHEA:13193]

Sub-pathway: 5-amino-1-(5-phospho-D-ribosyl)imidazole-4-carboxamide from 5-amino-1-(5-phospho-D-ribosyl)imidazole-4-carboxylate
Step 1 of 2: phosphoribosylaminoimidazolesuccinocarboxamide synthase (EC 6.3.2.6). Genes: purC (BMI79_14035, A0A1S8CIK9)
  5-amino-1-(5-phospho-D-ribosyl)imidazole-4-carboxylate + L-aspartate + ATP = (2S)-2-[5-amino-1-(5-phospho-beta-D-ribosyl)imidazole-4-carboxamido]succinate + ADP + phosphate + 2 H(+) [RHEA:22628]
Step 2 of 2: adenylosuccinate lyase (EC 4.3.2.2). Genes: BMI79_00375 (A0A1S8CQC1)
  N(6)-(1,2-dicarboxyethyl)-AMP = fumarate + AMP [RHEA:16853]
  (2S)-2-[5-amino-1-(5-phospho-beta-D-ribosyl)imidazole-4-carboxamido]succinate = 5-amino-1-(5-phospho-beta-D-ribosyl)imidazole-4-carboxamide + fumarate [RHEA:23920]

Sub-pathway: formate from 10-formyl-5,6,7,8-tetrahydrofolate
Step 1 of 1: formyltetrahydrofolate deformylase (EC 3.5.1.10). Genes: purU (BMI79_02425, A0A1S8CPB1)
  (6R)-10-formyltetrahydrofolate + H2O = (6S)-5,6,7,8-tetrahydrofolate + formate + H(+) [RHEA:19833]

Pathway: IMP biosynthesis via de novo pathway (purine metabolism) in Serratia oryzae.
